# Mycolic acid biosynthesis - Sphaerochaeta globosa
KEGG pathway sbu00074
Organism: Sphaerochaeta globosa (Prokaryotes > Bacteria > Spirochaetota > Sphaerochaeta)
Genes are placed on KEGG's reference pathway by orthology. The organism may not use every step.
Class: Metabolism > Lipid metabolism

Mycolic acids are alpha-alkyl, beta-hydroxy long-chain fatty acids, which are essential components of the cell walls of mycobacteria and related bacteria such as Nocardia and Rhodococcus. The structures of mycolic acids are composed of a meromycolic chain and an alpha-branch. Functional groups and carbon chain lengths vary depending on the genus, species and strain levels of bacteria. Corynebacteria also synthesize mycolic acids, called corynomycolic acids, which are shorter and less modified than mycobacterial mycolic acids. In mycobacteria, the biosynthetic pathway starts with de novo synthesis and elongation of fatty acids by FAS I and FAS II, respectively. FAS II products undergo further elongation, desaturation and modification to produce meromycolic acids, while carboxylation of very-long-chain acyl-CoA further elongated by FAS I yields carboxyacyl-CoA (alpha-branch). Mycolic beta-ketoester formed by condensation of the activated meromycolic chain and the carboxylated acyl chain, upon reduction, leads to the mature mycolate, TMM (trehalose monomycolate). Mycolyltransferase (Ag85) then catalyzes the transfer of a mycolate from TMM to the cell wall arabinogalactan and to other TMMs to form mAGP and TDM (trehalose dimycolate), respectively.

[Reactions]
Malonyl-CoA + Acyl-carrier protein => Malonyl-[acyl-carrier protein]. Malonyl-CoA + Acyl-carrier protein <=> CoA + Malonyl-[acyl-carrier protein] (R01626, EC 2.3.1.39). Catalysed by [acyl-carrier-protein] S-malonyltransferase: SpiBuddy_0471.
Apo-[acyl-carrier protein] => Acyl-carrier protein. CoA + Apo-[acyl-carrier protein] <=> Adenosine 3',5'-bisphosphate + Acyl-carrier protein (R01625, EC 2.7.8.7). Catalysed by holo-[acyl-carrier protein] synthase: SpiBuddy_2291.

[Compounds on the reference map, across all species]
Acetyl-CoA; D-Glucose; Malonyl-CoA; Acyl-carrier protein; alpha,alpha-Trehalose; Malonyl-[acyl-carrier protein]; Long-chain acyl-CoA; Apo-[acyl-carrier protein]; Long-chain acyl-[acyl-carrier protein]; Very-long-chain acyl-CoA; Glucose monomycolate; Very-long-chain alpha-carboxyacyl-CoA; Long-chain 3-oxoacyl-[acyl-carrier protein]; Long-chain (3R)-3-hydroxyacyl-[acyl-carrier protein]; Long-chain trans-2-enoyl-[acyl-carrier protein]; Very-long-chain acyl-[acyl-carrier protein]; Very-long-chain 3-oxoacyl-[acyl-carrier protein]; Very-long-chain (3R)-3-hydroxyacyl-[acyl-carrier protein]; Very-long-chain trans-2-enoyl-[acyl-carrier protein]; Ultra-long-chain mono-unsaturated acyl-[acyl-carrier protein]; Ultra-long-chain mono-unsaturated 3-oxo-fatty acyl-[acyl-carrier protein]; Ultra-long-chain mono-unsaturated (3R)-3-hydroxyacyl-[acyl-carrier protein]; Ultra-long-chain mono-unsaturated trans-2-enoyl-[acyl-carrier protein]; Ultra-long-chain di-unsaturated acyl-[acyl-carrier protein]; Ultra-long-chain di-unsaturated 3-oxo-fatty acyl-[acyl-carrier protein]; Ultra-long-chain di-unsaturated (3R)-3-hydroxyacyl-[acyl-carrier protein]; Ultra-long-chain di-unsaturated trans-2-enoyl-[acyl-carrier protein]; Meromycolic acid; Meromycoloyl-[acp Pks13]; Trehalose mycolic-beta-ketoester; Trehalose monomycolate; Trehalose dimycolate; Mycolic acid; mAGP

[Related pathways]
Fatty acid biosynthesis; Starch and sucrose metabolism
